Roseitalea-porphyridii (paromita98/RECONSTRUCTION-OF-GENOME-SCALE-METABOLIC-MODEL): lipid IVA biosynthesis (P. putida)
Organism: Roseitalea porphyridii
6 reactions and 3 genes.

- UDP-N-acetylglucosamine + HMA => UDP-3-O-(beta-hydroxymyristoyl)-N-acetylglucosamine + ACP in the cytosol. (R)-3-Hydroxytetradecanoly-[acyl-carrier-protein]:UDP-N-acetyl-glucosamine 3-O-(3-hydroxytetradecanoyl)transferase (EC 2.3.1.129), encoded by NZ_CP036532_1_1788909_1789712.
- H2O + UDP-3-O-(beta-hydroxymyristoyl)-N-acetylglucosamine <=> Acetate + UDP-3-O-(beta-hydroxymyristoyl)-D-glucosamine in the cytosol. UDP-3-O-[(3R)-3-hydroxymyristoyl]-N-acetylglucosamine amidohydrolase (EC 3.5.1.108), encoded by NZ_CP036532_1_2726010_2725153.
- UDP-3-O-(beta-hydroxymyristoyl)-D-glucosamine + HMA => H+ + UDP-2,3-bis(3-hydroxytetradecanoyl)glucosamine + ACP in the cytosol. (3R)-3-hydroxymyristoyl-[acyl-carrier protein]:UDP-3-O-[(3R)-3-hydroxymyristoyl]-alpha-D-glucosamine N-acetyltransferase (EC 2.3.1.191), encoded by NZ_CP036532_1_1787333_1788391.
- H2O + UDP-2,3-bis(3-hydroxytetradecanoyl)glucosamine => 2 H+ + UMP + Lipid X in the cytosol. UDP-2,3-bis[(3R)-3-hydroxymyristoyl]-alpha-D-glucosamine 2,3-bis[(3R)-3-hydroxymyristoyl]-beta-D-glucosaminyl 1-phosphate phosphohydrolase (EC 3.6.1.54), no gene assigned.
- UDP-2,3-bis(3-hydroxytetradecanoyl)glucosamine + Lipid X <=> UDP + Lipid A disaccharide in the cytosol. UDP-2,3-bis(3-hydroxytetradecanoyl)glucosamine:2,3-bis-(3-hydroxytetradecanoyl)-alpha-D-glucosaminyl-1-phosphate 2,3-bis(3-hydroxytetradecanoyl)-glucosaminyltransferase (EC 2.4.1.182), no gene assigned.
- ATP + Lipid A disaccharide => H+ + ADP + Lipid IV(A) in the cytosol. ATP:2,3,2',3'-tetrakis(3-hydroxytetradecanoyl)-D-glucosaminyl-beta-D-1,6-glucosaminyl-alpha-phosphate 4-O'-phosphotransferase (EC 2.7.1.130), no gene assigned.